Organism: Aspergillus transmontanensis. Proteins placed by automatic annotation (unreviewed entries).

Sub-pathway: L-histidine from 5-phospho-alpha-D-ribose 1-diphosphate
Step 1 of 9: ATP phosphoribosyltransferase (EC 2.4.2.17). Genes: BDV41DRAFT_540053 (A0A5N6VU14)
  1-(5-phospho-beta-D-ribosyl)-ATP + diphosphate = 5-phospho-alpha-D-ribose 1-diphosphate + ATP [RHEA:18473]
Step 3 of 9: phosphoribosyl-AMP cyclohydrolase (EC 3.5.4.19); phosphoribosyl-ATP diphosphatase (EC 3.6.1.31); histidinol dehydrogenase (EC 1.1.1.23). Genes: BDV41DRAFT_528798 (A0A5N6W947)
  1-(5-phospho-beta-D-ribosyl)-5'-AMP + H2O = 1-(5-phospho-beta-D-ribosyl)-5-[(5-phospho-beta-D-ribosylamino)methylideneamino]imidazole-4-carboxamide [RHEA:20049]
  1-(5-phospho-beta-D-ribosyl)-ATP + H2O = 1-(5-phospho-beta-D-ribosyl)-5'-AMP + diphosphate + H(+) [RHEA:22828]
  L-histidinol + 2 NAD(+) + H2O = L-histidine + 2 NADH + 3 H(+) [RHEA:20641]
Step 4 of 9: 1-(5-phosphoribosyl)-5-[(5-phosphoribosylamino)methylideneamino]imidazole-4-carboxamide isomerase (EC 5.3.1.16). Genes: BDV41DRAFT_524484 (A0A5N6WBY9)
  1-(5-phospho-beta-D-ribosyl)-5-[(5-phospho-beta-D-ribosylamino)methylideneamino]imidazole-4-carboxamide = 5-[(5-phospho-1-deoxy-D-ribulos-1-ylimino)methylamino]-1-(5-phospho-beta-D-ribosyl)imidazole-4-carboxamide [RHEA:15469]
Step 5 of 9: imidazole glycerol-phosphate synthase (EC 4.3.2.10); glutaminase (EC 3.5.1.2). Genes: BDV41DRAFT_554480 (A0A5N6VG64)
  5-[(5-phospho-1-deoxy-D-ribulos-1-ylimino)methylamino]-1-(5-phospho-beta-D-ribosyl)imidazole-4-carboxamide + L-glutamine = D-erythro-1-(imidazol-4-yl)glycerol 3-phosphate + 5-amino-1-(5-phospho-beta-D-ribosyl)imidazole-4-carboxamide + L-glutamate + H(+) [RHEA:24793]
  L-glutamine + H2O = L-glutamate + NH4(+) [RHEA:15889]
Step 6 of 9: imidazoleglycerol-phosphate dehydratase (EC 4.2.1.19). Genes: BDV41DRAFT_567684 (A0A5N6VKY8)
  D-erythro-1-(imidazol-4-yl)glycerol 3-phosphate = 3-(imidazol-4-yl)-2-oxopropyl phosphate + H2O [RHEA:11040]
Step 8 of 9: histidinol-phosphatase (EC 3.1.3.15). Genes: BDV41DRAFT_49830 (A0A5N6VGD3), BDV41DRAFT_573303 (A0A5N6W8L6)
  L-histidinol phosphate + H2O = L-histidinol + phosphate [RHEA:14465]
Step 9 of 9: histidinol dehydrogenase (EC 1.1.1.23). Genes: BDV41DRAFT_565363 (A0A5N6VUU2), BDV41DRAFT_564075 (A0A5N6W014)
  L-histidinol + 2 NAD(+) + H2O = L-histidine + 2 NADH + 3 H(+) [RHEA:20641]

Pathway: L-histidine biosynthesis (amino-acid biosynthesis) in Aspergillus transmontanensis.
